Organism: Phytophthora infestans T30-4. Proteins placed by automatic annotation (unreviewed entries).

Sub-pathway: L-kynurenine from L-tryptophan
Step 2 of 2: arylformamidase (EC 3.5.1.9). Genes: PITG_00294 (D0MQF7)
  N-formyl-L-kynurenine + H2O = L-kynurenine + formate + H(+) [RHEA:13009]

Pathway: L-tryptophan degradation via kynurenine pathway (amino-acid degradation) in Phytophthora infestans T30-4.
